Target: Islr2
Organism: Rattus norvegicus (translated from human by orthology)
Evidence: text mining, prediction, high-throughput screens or automatic expansion of pathway diagrams; not curated as such by hand
Identifier: M0R4G0

Text-mined or predicted regulation:
1. E2f4 regulates transcription of Islr2 [HTRIdb, PAZAR, DoRothEA confidence D; PMID 17531812]
2. Transcription factors without a cited paper, each regulates transcription of Islr2: A0A8I5ZMQ8, A6IHU9, Ets1, Foxp1, Mitf [PAZAR, DoRothEA confidence D]; A6HRJ3 [ReMap, DoRothEA confidence D]; Prdm14 [PAZAR, ReMap, DoRothEA confidence B]; Suz12 [ENCODE-proximal]